# Cell wall organisation > cutin and suberin > cuticular lipid formation > alkane-forming pathway > CER1-CER3 alkane-forming complex > electron supply module

Organism: Durio zibethinus
Source: MapMan bin assignment (PLAZA 5.0)

Cell wall organisation > cutin and suberin > cuticular lipid formation > alkane-forming pathway > CER1-CER3 alkane-forming complex > electron supply module > NADH:cytochrome-b5 reductase (CBR) (3):
Duzib128G0676, Duzib177G0020, Duzib168G1935

Cell wall organisation > cutin and suberin > cuticular lipid formation > alkane-forming pathway > CER1-CER3 alkane-forming complex > electron supply module > electron shuttle hemoprotein (Cyt-b5) (11):
Duzib068G1345, Duzib084G0650, Duzib093G1229, Duzib133G0762, Duzib138G0750, Duzib138G1167, Duzib205G1191, Duzib212G0692, Duzib251G0159, Duzib251G0745, Duzib268G0419

Identifier: 21.9.1.7.1.3
Parent bin: Cell wall organisation > cutin and suberin > cuticular lipid formation > alkane-forming pathway > CER1-CER3 alkane-forming complex
Child terms with annotated genes: Cell wall organisation > cutin and suberin > cuticular lipid formation > alkane-forming pathway > CER1-CER3 alkane-forming complex > electron supply module > NADH:cytochrome-b5 reductase (CBR) (3); Cell wall organisation > cutin and suberin > cuticular lipid formation > alkane-forming pathway > CER1-CER3 alkane-forming complex > electron supply module > electron shuttle hemoprotein (Cyt-b5) (11)
